A KEGG organism pathway
Organism: Phaeobacter piscinae (Prokaryotes > Bacteria > Alphaproteobacteria > Phaeobacter)
Genes are placed on KEGG's reference pathway by orthology. The organism may not use every step.

## Reaction sequence 1
Step 1: Phosphatidylethanolamine => Phosphatidyl-N-methylethanolamine. S-Adenosyl-L-methionine + Phosphatidylethanolamine <=> S-Adenosyl-L-homocysteine + Phosphatidyl-N-methylethanolamine (R02056, EC 2.1.1.17). Catalysed by phosphatidylethanolamine/phosphatidyl-N-methylethanolamine N-methyltransferase: pmtA (PhaeoP14_02731).
Step 2: Phosphatidyl-N-methylethanolamine => Phosphatidyl-N-dimethylethanolamine. S-Adenosyl-L-methionine + Phosphatidyl-N-methylethanolamine <=> S-Adenosyl-L-homocysteine + Phosphatidyl-N-dimethylethanolamine (R03424, EC 2.1.1.71). Catalysed by phosphatidylethanolamine/phosphatidyl-N-methylethanolamine N-methyltransferase: pmtA.
Step 3: Phosphatidyl-N-dimethylethanolamine => Phosphatidylcholine. S-Adenosyl-L-methionine + Phosphatidyl-N-dimethylethanolamine <=> S-Adenosyl-L-homocysteine + Phosphatidylcholine (R01320, EC 2.1.1.71). Catalysed by phosphatidylethanolamine/phosphatidyl-N-methylethanolamine N-methyltransferase: pmtA.

## Reaction sequence 2
Step 1: Phosphatidate => CDP-diacylglycerol. CTP + Phosphatidate <=> Diphosphate + CDP-diacylglycerol (R01799, EC 2.7.7.41). Catalysed by phosphatidate cytidylyltransferase: cdsA (PhaeoP14_01327).
Step 2: CDP-diacylglycerol => Phosphatidylserine. CDP-diacylglycerol + L-Serine <=> CMP + Phosphatidylserine (R01800, EC 2.7.8.8). Catalysed by CDP-diacylglycerol---serine O-phosphatidyltransferase: PhaeoP14_02732.
Step 3: Phosphatidylserine => Phosphatidylethanolamine. Phosphatidylserine <=> Phosphatidylethanolamine + CO2 (R02055, EC 4.1.1.65). Catalysed by phosphatidylserine decarboxylase: PhaeoP14_01350.

## Further reactions
- sn-Glycero-3-phosphocholine => sn-Glycerol 3-phosphate + Choline. sn-Glycero-3-phosphocholine + H2O <=> Choline + sn-Glycerol 3-phosphate (R01030, EC 3.1.4.46). Catalysed by glycerophosphoryl diester phosphodiesterase: PhaeoP14_01873.
- sn-Glycerol 3-phosphate <=> Glycerone phosphate. sn-Glycerol 3-phosphate + NAD+ <=> Glycerone phosphate + NADH + H+ (R00842, EC 1.1.1.94). Catalysed by glycerol-3-phosphate dehydrogenase (NAD(P)+): gpsA (PhaeoP14_03357).
- 1-Acyl-sn-glycerol 3-phosphate => Phosphatidate. Phosphatidate + CoA <=> 1-Acyl-sn-glycerol 3-phosphate + Acyl-CoA (R02241, EC 2.3.1.51). Catalysed by 1-acyl-sn-glycerol-3-phosphate acyltransferase: PhaeoP14_00272.
- sn-Glycerol 3-phosphate <=> Glycerone phosphate. sn-Glycerol 3-phosphate + NADP+ <=> Glycerone phosphate + NADPH + H+ (R00844, EC 1.1.1.94). Catalysed by glycerol-3-phosphate dehydrogenase (NAD(P)+): gpsA.
- sn-Glycerol 3-phosphate <=> Glycerone phosphate. sn-Glycerol 3-phosphate + FAD <=> Glycerone phosphate + FADH2 (R00848, EC 1.1.5.3). Catalysed by glycerol-3-phosphate dehydrogenase: glpD (PhaeoP14_00747).
- sn-Glycerol 3-phosphate => 1-Acyl-sn-glycerol 3-phosphate. sn-Glycerol 3-phosphate + Acyl-CoA <=> 1-Acyl-sn-glycerol 3-phosphate + CoA (R00851, EC 2.3.1.15). Catalysed by glycerol-3-phosphate O-acyltransferase: PhaeoP14_00303.
- sn-Glycerol 3-phosphate => 1-Acyl-sn-glycerol 3-phosphate. Acyl phosphate + sn-Glycerol 3-phosphate <=> 1-Acyl-sn-glycerol 3-phosphate + Orthophosphate (R12241, EC 2.3.1.275). Catalysed by acyl phosphate:glycerol-3-phosphate acyltransferase: plsY (PhaeoP14_00219).
- sn-Glycero-3-phosphoethanolamine => Ethanolamine + sn-Glycerol 3-phosphate. sn-Glycero-3-phosphoethanolamine + H2O <=> Ethanolamine + sn-Glycerol 3-phosphate (R01470, EC 3.1.4.46). Catalysed by glycerophosphoryl diester phosphodiesterase: PhaeoP14_01873.
- CDP-diacylglycerol => Phosphatidylglycerophosphate. CDP-diacylglycerol + sn-Glycerol 3-phosphate <=> CMP + Phosphatidylglycerophosphate (R01801, EC 2.7.8.5). Catalysed by CDP-diacylglycerol---glycerol-3-phosphate 3-phosphatidyltransferase: pgsA (PhaeoP14_00207).
- Phosphatidylglycerophosphate => Phosphatidylglycerol. Phosphatidylglycerophosphate + H2O <=> Phosphatidylglycerol + Orthophosphate (R02029, EC 3.1.3.27). Catalysed by phosphatidylglycerophosphatase A: PhaeoP14_01379.
- Phosphatidylglycerol => Cardiolipin. 2 Phosphatidylglycerol <=> Cardiolipin + Glycerol (R07390, EC 2.7.8.-). Catalysed by cardiolipin synthase A/B: PhaeoP14_01513.
- CDP-diacylglycerol => Phosphatidylcholine. CDP-diacylglycerol + Choline <=> CMP + Phosphatidylcholine (R05794, EC 2.7.8.24). Catalysed by phosphatidylcholine synthase: pcs (PhaeoP14_00496).

## Other genes on the map
- PhaeoP14_00669: Lysophospholipase [K01048; EC 3.1.1.5]
- PhaeoP14_03764: Lysophospholipase [K01048; EC 3.1.1.5]

The pathway described above: Glycerophospholipid metabolism - Phaeobacter piscinae
KEGG pathway ppic00564
Class: Metabolism > Lipid metabolism

## Modules complete in this genome
- Phosphatidylcholine (PC) biosynthesis, PE => PC (M00091)
- Phosphatidylethanolamine (PE) biosynthesis, PA => PS => PE (M00093)
